Cell division > meiotic recombination > meiotic double strand break initiation > meiotic topoisomerase-VI complex
Arabidopsis thaliana, MapMan bin assignment (MapMan store resource 532)

Identifier: 13.3.2.1
Parent bin: Cell division > meiotic recombination > meiotic double strand break initiation
Child terms with annotated genes: Cell division > meiotic recombination > meiotic double strand break initiation > meiotic topoisomerase-VI complex > component a/SPO11 (2); Cell division > meiotic recombination > meiotic double strand break initiation > meiotic topoisomerase-VI complex > component b/MTOP6b (1); Cell division > meiotic recombination > meiotic double strand break initiation > meiotic topoisomerase-VI complex > accessory component MIDGET (1); Cell division > meiotic recombination > meiotic double strand break initiation > meiotic topoisomerase-VI complex > accessory component RHL1 (1)

Cell division > meiotic recombination > meiotic double strand break initiation > meiotic topoisomerase-VI complex > component a/SPO11 (2):
- ATSPO11-1 (Spo11/DNA topoisomerase VI, subunit A protein)
- SPO11-2 (sporulation 11-2)

Cell division > meiotic recombination > meiotic double strand break initiation > meiotic topoisomerase-VI complex > component b/MTOP6b (1):
AT1G60460

Cell division > meiotic recombination > meiotic double strand break initiation > meiotic topoisomerase-VI complex > accessory component MIDGET (1):
- BIN4 (double-stranded DNA binding protein)

Cell division > meiotic recombination > meiotic double strand break initiation > meiotic topoisomerase-VI complex > accessory component RHL1 (1):
- RHL1 (root hair initiation protein root hairless 1 (RHL1))
